L-ascorbate biosynthesis in Cohnella thailandensis

Class: Cofactor biosynthesis. Proteins placed by automatic annotation (unreviewed entries).

Other members. Genes: H7B67_13765 (A0A841SS39)
